Organism: Escherichia coli O103:H2 str. 12009
Category: Metabolic
Propagated by homology from PW000817

## Description
The biosynthesis of threonine starts with oxalacetic acid interacting with an L-glutamic acid through an aspartate aminotransferase resulting in a oxoglutaric acid and an L-aspartic acid. The latter compound is then phosphorylated by an ATP driven Aspartate kinase resulting in an a release of an ADP and an L-aspartyl-4-phosphate. L-aspartyl-4-phosphate then interacts with a hydrogen ion through an NADPH driven aspartate semialdehyde dehydrogenase resulting in the release of a phosphate, an NADP and a L-aspartate-semialdehyde. The latter compound interacts with a hydrogen ion through a NADPH driven aspartate kinase / homoserine dehydrogenase resulting in the release of an NADP and a L-homoserine. L-homoserine is phosphorylated through an ATP driven homoserine kinase resulting in the release of an ADP, a hydrogen ion and a O-phosphohomoserine. O-phosphohomoserine then interacts with a water molecule and threonine synthase resulting in the release of a phosphate and an L-threonine.

## Genes in the diagram
kbl, tdcC, aspC, lysC, asd, metL, thrA, thrB, tdh, thrC, rdoA

## Compounds and other labels in the diagram
a [protein]-(L-serine/L-threonine) ; a [protein]-(L-serine/L-threonine) phosphate; Acetyl-CoA; Adenosine diphosphate; Adenosine triphosphate; Aminomalonic acid; Coenzyme A; Glycine; Hydrogen Ion; L-2-Amino-3-oxobutanoic acid; L-Aspartate-semialdehyde; L-Aspartic acid; L-Aspartyl-4-phosphate; L-Glutamic acid; L-Homoserine; L-Threonine; NAD; NADH; NAD  H+; NADP; NADPH; O-Phosphohomoserine; Oxalacetic acid; Oxoglutaric acid; Phosphate; Protein; Water

Pathway: Threonine Biosynthesis (PW415327)